One subsystem of AGORA2 Rothia dentocariosa M567, a genome-scale metabolic model of Rothia dentocariosa M567, version 2.01: 3 reactions and 5 genes.

reaction | equation | compartment | EC | gene rule | PMID
NADH:asparagusate oxidoreductase | Asparagusate + H+ + NADH <-> 3-Mercapto-2-mercaptomethylpropanoate + NAD+ | cytosol | - | WP_004004371.1 | -
triphosphoribosyl-dephospho-CoA synthase | ATP + Dephospho-CoA + H+ <-> Adenine + 2-(5-triphosphoribosyl)-3-dephospho-CoA | cytosol | - | HMPREF0734_RS01845 or WP_004005658.1 or HMPREF0734_RS06080 | -
Peptide-methionine thioredoxin-disulfide S-oxidoreductase | H2O + Peptide-L-methionine + Oxidized thioredoxin <-> Peptide-L-methionine (R)-S-oxide + Reduced thioredoxin | cytosol | - | HMPREF0734_RS00785 | -

Genes: WP_004004371.1, HMPREF0734_RS01845, WP_004005658.1, HMPREF0734_RS06080, HMPREF0734_RS00785

Subsystem: Others